alpha-Linolenic acid metabolism in Plasmodium falciparum (isolate 3D7)
Subsystem of Path2Models BMID000000140319, a genome-scale metabolic model of Plasmodium falciparum (isolate 3D7). It holds 5 reactions and 1 gene.
The model assigns no subsystems; reactions are grouped by the KEGG pathway of their KEGG reaction, so a group may be only a fragment of its pathway. Arrows are two-way because the pipeline did not curate directions.

- (9Z,13S,15Z)-12,13-epoxyoctadeca-9,11,15-trienoate ⇌ (15Z)-12-oxophyto-10,15-dienoate in the intracellular. (9Z)-(13S)-12,13-Epoxyoctadeca-9,11,15-trienoate isomerase (EC 5.3.99.6), no gene assigned.
- H2O + (9Z,13S,15Z)-12,13-epoxyoctadeca-9,11,15-trienoate ⇌ (9Z,11E,13S,15Z)-13-hydroperoxyoctadeca-9,11,15-trienoate in the intracellular. (9Z,11E,15Z)-(13S)-hydroperoxyoctadeca-9,11,15-trienoate 12,13-hydro-lyase [(9Z,15Z)-(13S)-12,13-epoxyoctadeca-9,11,15-trienoate-forming] (EC 4.2.1.92), no gene assigned.
- dioxygen + alpha-linolenate ⇌ (9Z,11E,13S,15Z)-13-hydroperoxyoctadeca-9,11,15-trienoate in the intracellular. R07869 (EC 1.13.11.12), no gene assigned.
- alpha-linolenate + 1-acylglycerophosphocholine ⇌ a 1,2-diacyl-sn-glycero-3-phosphocholine + H2O in the intracellular. R07859 (EC 3.1.1.4), encoded by MetaCyc_PFB0410C_MONOMER.
- S-adenosyl-L-homocysteine + methyl (-)-jasmonate ⇌ S-adenosyl-L-methionine + jasmonate in the intracellular. S-adenosyl-L-methionine:jasmonate O-methyltransferase (EC 2.1.1.141), no gene assigned.